# Methane metabolism - Robbsia andropogonis
KEGG pathway rand00680
Organism: Robbsia andropogonis (Prokaryotes > Bacteria > Betaproteobacteria > Robbsia)
Derived from the reference map by orthology, which does not show that the pathway is active here.
Only part of this genome's gene assignments is listed here.
Class: Metabolism > Energy metabolism

Serine biosynthesis, glycerate-3P => serine (module M00020, partly present)
1) 3-Phospho-D-glycerate => 3-Phosphonooxypyruvate. Reaction R01513.
2) 3-Phosphonooxypyruvate => O-Phospho-L-serine. O-Phospho-L-serine + 2-Oxoglutarate <=> 3-Phosphonooxypyruvate + L-Glutamate (R04173, EC 2.6.1.52). Catalysed by phosphoserine aminotransferase: serC (ACQUFY_13180).
3) O-Phospho-L-serine => L-Serine. O-Phospho-L-serine + H2O <=> L-Serine + Orthophosphate (R00582, EC 3.1.3.3). Catalysed by phosphoserine phosphatase: serB (ACQUFY_09925); phosphoserine / homoserine phosphotransferase: thrH (ACQUFY_05705).

Further reactions
* Glycine => L-Serine. 5,10-Methylenetetrahydrofolate + Glycine + H2O <=> Tetrahydrofolate + L-Serine (R00945, EC 2.1.2.1). Catalysed by glycine hydroxymethyltransferase: glyA (ACQUFY_12375).
* 2-Phospho-D-glycerate <=> Phosphoenolpyruvate. 2-Phospho-D-glycerate <=> Phosphoenolpyruvate + H2O (R00658, EC 4.2.1.11). Catalysed by enolase 1/2/3: eno (ACQUFY_08780).
* Acetate <=> Acetyl-CoA. ATP + Acetate + CoA <=> AMP + Diphosphate + Acetyl-CoA (R00235, EC 6.2.1.1). Catalysed by acetyl-CoA synthetase: acs (ACQUFY_11365).
* Glycerone phosphate <=> D-Fructose 1,6-bisphosphate. D-Fructose 1,6-bisphosphate <=> Glycerone phosphate + D-Glyceraldehyde 3-phosphate (R01068, EC 4.1.2.13). Catalysed by fructose-bisphosphate aldolase, class II: fba (ACQUFY_04855).
* L-Serine => 5,10-Methylenetetrahydromethanopterin. L-Serine + 5,6,7,8-Tetrahydromethanopterin <=> 5,10-Methylenetetrahydromethanopterin + Glycine + H2O (R09099, EC 2.1.2.1). Catalysed by glycine hydroxymethyltransferase: glyA.
* 2-Phospho-D-glycerate <=> 3-Phospho-D-glycerate (R01518, EC 5.4.2.11). Catalysed by 2,3-bisphosphoglycerate-dependent phosphoglycerate mutase: gpmA (ACQUFY_15715).
* S-Formylglutathione => Formate. S-Formylglutathione + H2O <=> Formate + Glutathione (R00527, EC 3.1.2.12). Catalysed by S-formylglutathione hydrolase: fghA (ACQUFY_04935).
